Carbohydrate metabolism > oligosaccharide metabolism > raffinose synthase
Lupinus albus, MapMan bin assignment (PLAZA 5.0)

Identifier: 3.4.2
Parent bin: Carbohydrate metabolism > oligosaccharide metabolism

Genes assigned to this bin (3):
- Lalb_Chr08g0236651
- Lalb_Chr06g0175831
- Lalb_Chr12g0201771
